# Bacterial secretion system - Bacillus spizizenii T30
KEGG pathway bit03070
Organism: Bacillus spizizenii T30 (Prokaryotes > Bacteria > Bacilli > Bacillus)
Projected from a reference pathway through KEGG orthologs, so not all of it need apply to this organism.
Class: Environmental Information Processing > Membrane transport

Genes
* BIS30_03220: preprotein translocase subunit SecD [K12257]
* BIS30_10950: preprotein translocase subunit SecE [K03073]
* BIS30_06455: preprotein translocase subunit SecG [K03075]
* BIS30_11130: preprotein translocase subunit SecY [K03076]
* BIS30_03245: preprotein translocase subunit YajC [K03210]
* BIS30_01655: OxaA-like protein precursor [K03217]
* BIS30_10345: OxaA-like protein precursor [K03217]
* BIS30_07270: preprotein translocase subunit SecA [K03070; EC 7.4.2.8]
* BIS30_18820: cell division protein FtsY [K03110]
* BIS30_18845: signal recognition particle [K03106; EC 3.6.5.4]
* BIS30_11860: preprotein translocase subunit TatA [K03116]
* BIS30_13620: preprotein translocase subunit TatA [K03116]
* BIS30_11865: preprotein translocase subunit TatC [K03118]
* BIS30_13625: preprotein translocase subunit TatC [K03118]
